LPS core biosynthesis in Pararhodospirillum photometricum DSM 122

Class: Bacterial outer membrane biogenesis. Proteins placed by automatic annotation (unreviewed entries).

Member: lipid IVA 3-deoxy-D-manno-octulosonic acid transferase (EC 2.4.99.12). Genes: RSPPHO_03062 (H6SQG9)
  lipid IVA (E. coli) + CMP-3-deoxy-beta-D-manno-octulosonate = alpha-Kdo-(2->6)-lipid IVA (E. coli) + CMP + H(+) [RHEA:28066]
